UDP-alpha-D-glucuronate biosynthesis in Vreelandella sulfidaeris

Class: Nucleotide-sugar biosynthesis. Proteins placed by automatic annotation (unreviewed entries).

Sub-pathway: UDP-alpha-D-glucuronate from UDP-alpha-D-glucose
Step 1 of 1: UDP-glucose 6-dehydrogenase (EC 1.1.1.22). Genes: DQ400_16640 (A0A365TMD2)
  UDP-alpha-D-glucose + 2 NAD(+) + H2O = UDP-alpha-D-glucuronate + 2 NADH + 3 H(+) [RHEA:23596]
